Tyrosine metabolism in Eggerthella lenta 28B
Subsystem of AGORA2 Eggerthella lenta 28B, a genome-scale metabolic model of Eggerthella lenta 28B, version 2.01. It holds 7 reactions and 12 genes.

1. 3, 4-Dihydroxyphenylethyleneglycol:NAD+ Oxidoreductase (34DHOXPEGOX), EC 1.1.1.1
   3,4-Dihydroxymandelaldehyde + H+ + NADH ⇌ 3,4-Dihydroxyphenylethyleneglycol + NAD+  (cytosol)
   Genes: Eggerthella_lenta_28B.CDS.829 or Eggerthella_lenta_28B.CDS.829_CDS

2. 3-Hydroxy-L-Tyrosine Carboxy-Lyase (3HLYTCL), EC 4.1.1.28
   L-dopa + H+ → CO2 + Dopamine  (cytosol)
   Genes: Eggerthella_lenta_28B.CDS.1656 or Eggerthella_lenta_28B.CDS.1656_CDS

3. 5 carboxy 2 oxohept 3 enedioate decarboxylation (5C2O3EDDC), EC 4.1.1.68
   5-Carboxy-2-oxohept-3-enedioate + H+ → 2-Hydroxyhepta-2-4-dienedioate + CO2  (cytosol)
   Genes: Eggerthella_lenta_28B.CDS.2217 or Eggerthella_lenta_28B.CDS.2217_CDS

4. prephenate dehydrogenase (PPND), EC 1.3.1.12
   NAD+ + Prephenate → 3-(4-hydroxyphenyl)pyruvate + CO2 + NADH  (cytosol)
   Genes: Eggerthella_lenta_28B.CDS.504_CDS or Eggerthella_lenta_28B.CDS.504

5. Tyrosine Transaminase (TYRTA), EC 2.6.1.1, 2.6.1.5, 2.6.1.57, 2.6.1.9
   2-Oxoglutarate + L-tyrosine ⇌ 3-(4-hydroxyphenyl)pyruvate + L-glutamate  (cytosol)
   Genes: (Eggerthella_lenta_28B.CDS.2419 or Eggerthella_lenta_28B.CDS.2419_CDS) or (Eggerthella_lenta_28B.CDS.2419_CDS or Eggerthella_lenta_28B.CDS.2419) or (unknown gene and (Eggerthella_lenta_28B.CDS.1896_CDS or Eggerthella_lenta_28B.CDS.1896))

6. PrephenateNADP+ oxidoreductase(decarboxylating) (PPND2), EC 1.3.1.13
   NADP+ + Prephenate → 3-(4-hydroxyphenyl)pyruvate + CO2 + NADPH  (cytosol)
   Genes: Eggerthella_lenta_28B.CDS.504 or Eggerthella_lenta_28B.CDS.504_CDS

7. L-Tyrosine Carboxy-Lyase (TYRCBOX), EC 4.1.1.25, 4.1.1.28
   H+ + L-tyrosine → CO2 + Tyramine  (cytosol)
   Genes: Eggerthella_lenta_28B.CDS.1656 or Eggerthella_lenta_28B.CDS.1656_CDS